Organism: Citrus clementina
Source: MapMan bin assignment (PLAZA 5.0)

Receptor protein (1):
LOC18040869

Transducer (3):
- LOC18051946 (F-box protein MAX2)
- Ciclev10026180m.g
- LOC18051234 (F-box/LRR-repeat MAX2 homolog A)

Modulator (6):
- LOC18055000 (protein SMAX1-LIKE 5)
- LOC18033680 (protein SMAX1-LIKE 7)
- LOC18054624 (protein SUPPRESSOR OF MAX2 1)
- LOC18052256 (protein SMAX1-LIKE 3)
- LOC18045104 (protein SMAX1-LIKE 8)
- LOC18038274 (protein SMAX1-LIKE 3)

Transducer (2):
- LOC18043980 (F-box/kelch-repeat protein SKIP25)
- LOC18042116 (F-box/kelch-repeat protein SKIP25)

Transducer (1):
LOC18055659

MapMan bin: Phytohormone action > strigolactone > perception and signal transduction
Identifier: 11.9.2
Parent bin: Phytohormone action > strigolactone
Child terms with annotated genes: Phytohormone action > strigolactone > perception and signal transduction > receptor protein (D14) (1); Phytohormone action > strigolactone > perception and signal transduction > signal transducer (MAX2) (3); Phytohormone action > strigolactone > perception and signal transduction > signal modulator (SMXL) (6); Phytohormone action > strigolactone > perception and signal transduction > signal transducer (KUF1) (2); Phytohormone action > strigolactone > perception and signal transduction > signal transducer (DLK2) (1)
